One subsystem of Chlorella Ohadii GEM (fayazsoleymani/c_ohadii_GEM), a genome-scale metabolic model of Chlorella ohadii: 3 reactions and 7 genes.

1. melatonin,NADPH---hemoprotein reductase:oxygen oxidoreductase
   [Reduced NADPH---hemoprotein reductase] + melatonin + oxygen -> [Oxidized NADPH---hemoprotein reductase] + 6-hydroxymelatonin + H2O  (cytoplasm)
   Genes: KAI7836192.1 or KAI7836525.1 or KAI7840338.1 or KAI7841917.1

2. D-mannose-6-phosphate aldose-ketose-isomerase
   beta-D-Fructose 6-phosphate -> D-Mannose 6-phosphate  (cytoplasm)
   Genes: KAI7837538.1

3. dTDP phosphohydrolase
   phosphoric acid + dTMP -> dTDP + H2O  (cytoplasm)
   Genes: KAI7836039.1 or KAI7844404.1

Genes: KAI7836192.1, KAI7836525.1, KAI7840338.1, KAI7841917.1, KAI7837538.1, KAI7836039.1, KAI7844404.1

Subsystem: Starch and sucrose metabolism